Thiamine diphosphate biosynthesis in Actinoplanes philippinensis

Class: Cofactor biosynthesis. Proteins placed by automatic annotation (unreviewed entries).

Sub-pathway: 4-amino-2-methyl-5-diphosphomethylpyrimidine from 5-amino-1-(5-phospho-D-ribosyl)imidazole
Step 2 of 3: hydroxymethylpyrimidine kinase (EC 2.7.1.49); phosphooxymethylpyrimidine kinase (EC 2.7.4.7). Genes: SAMN05421541_110259 (A0A1I2IT78)
  4-amino-5-hydroxymethyl-2-methylpyrimidine + ATP = 4-amino-2-methyl-5-(phosphooxymethyl)pyrimidine + ADP + H(+) [RHEA:23096]
  4-amino-2-methyl-5-(phosphooxymethyl)pyrimidine + ATP = 4-amino-2-methyl-5-(diphosphooxymethyl)pyrimidine + ADP [RHEA:19893]

Sub-pathway: thiamine phosphate from 4-amino-2-methyl-5-diphosphomethylpyrimidine and 4-methyl-5-(2-phosphoethyl)-thiazole
Step 1 of 1: thiamine phosphate synthase (EC 2.5.1.3). Genes: thiE (SAMN05421541_110264, A0A1I2IN90)
  2-(2-carboxy-4-methylthiazol-5-yl)ethyl phosphate + 4-amino-2-methyl-5-(diphosphooxymethyl)pyrimidine + 2 H(+) = thiamine phosphate + CO2 + diphosphate [RHEA:47848]
  2-[(2R,5Z)-2-carboxy-4-methylthiazol-5(2H)-ylidene]ethyl phosphate + 4-amino-2-methyl-5-(diphosphooxymethyl)pyrimidine + 2 H(+) = thiamine phosphate + CO2 + diphosphate [RHEA:47844]
  4-methyl-5-(2-phosphooxyethyl)-thiazole + 4-amino-2-methyl-5-(diphosphooxymethyl)pyrimidine + H(+) = thiamine phosphate + diphosphate [RHEA:22328]

Sub-pathway: thiamine diphosphate from thiamine phosphate
Step 1 of 1: thiamine-phosphate kinase (EC 2.7.4.16). Genes: thiL (SAMN05421541_13420, A0A1I2MUC3)
  thiamine phosphate + ATP = thiamine diphosphate + ADP [RHEA:15913]

Not placed at a step:
Member: glycine oxidase (EC 1.4.3.19). Genes: SAMN05421541_110263 (A0A1I2IRT9)
  glycine + O2 + H2O = glyoxylate + H2O2 + NH4(+) [RHEA:11532]
Member: phosphomethylpyrimidine synthase (EC 4.1.99.17). Genes: thiC (SAMN05421541_110258, A0A1I2IMS9)
  5-amino-1-(5-phospho-beta-D-ribosyl)imidazole + S-adenosyl-L-methionine = 4-amino-2-methyl-5-(phosphooxymethyl)pyrimidine + CO + 5'-deoxyadenosine + formate + L-methionine + 3 H(+) [RHEA:24840]
Member: thiazole synthase (EC 2.8.1.10). Genes: thiG (SAMN05421541_110261, A0A1I2IRR9)
  [ThiS sulfur-carrier protein]-C-terminal-Gly-aminoethanethioate + 2-iminoacetate + 1-deoxy-D-xylulose 5-phosphate = [ThiS sulfur-carrier protein]-C-terminal Gly-Gly + 2-[(2R,5Z)-2-carboxy-4-methylthiazol-5(2H)-ylidene]ethyl phosphate + 2 H2O + H(+) [RHEA:26297]
